A KEGG organism pathway
Organism: Providencia sp. TYF-12 (Prokaryotes > Bacteria > Enterobacteria > Providencia)
Projected from a reference pathway through KEGG orthologs, so not all of it need apply to this organism.
Only part of this genome's gene assignments is listed here.

## Reactions
  UDP-N-acetyl-alpha-D-glucosamine => UDP-N-acetyl-3-(1-carboxyvinyl)-D-glucosamine. Phosphoenolpyruvate + UDP-N-acetyl-alpha-D-glucosamine <=> UDP-N-acetyl-3-(1-carboxyvinyl)-D-glucosamine + Orthophosphate (R00660, EC 2.5.1.7). Catalysed by UDP-N-acetylglucosamine 1-carboxyvinyltransferase: murA (ABE954_18360).
  UDP-N-acetylmuramoyl-L-alanine => UDP-N-acetylmuramoyl-L-alanyl-D-glutamate. ATP + UDP-N-acetylmuramoyl-L-alanine + D-Glutamate <=> ADP + Orthophosphate + UDP-N-acetylmuramoyl-L-alanyl-D-glutamate (R02783, EC 6.3.2.9). Catalysed by UDP-N-acetylmuramoylalanine--D-glutamate ligase: murD (ABE954_06935).
  UDP-N-acetylmuramoyl-L-alanyl-gamma-D-glutamyl-L-lysine + D-Alanyl-D-alanine => UDPMurNAc(oyl-L-Ala-D-gamma-Glu-L-Lys-D-Ala-D-Ala). ATP + UDP-N-acetylmuramoyl-L-alanyl-gamma-D-glutamyl-L-lysine + D-Alanyl-D-alanine <=> ADP + Orthophosphate + UDPMurNAc(oyl-L-Ala-D-gamma-Glu-L-Lys-D-Ala-D-Ala) (R04573, EC 6.3.2.10). Catalysed by UDP-N-acetylmuramoyl-tripeptide--D-alanyl-D-alanine ligase: murF (ABE954_06925).
  MurAc(oyl-L-Ala-D-gamma-Glu-L-Lys-D-Ala-D-Ala)-diphospho-undecaprenol => Undecaprenyl-diphospho-N-acetylmuramoyl-(N-acetylglucosamine)-L-alanyl-gamma-D-glutamyl-L-lysyl-D-alanyl-D-alanine. MurAc(oyl-L-Ala-D-gamma-Glu-L-Lys-D-Ala-D-Ala)-diphospho-undecaprenol + UDP-N-acetyl-alpha-D-glucosamine <=> Undecaprenyl-diphospho-N-acetylmuramoyl-(N-acetylglucosamine)-L-alanyl-gamma-D-glutamyl-L-lysyl-D-alanyl-D-alanine + UDP (R05662, EC 2.4.1.227). Catalysed by UDP-N-acetylglucosamine--N-acetylmuramyl-(pentapeptide) pyrophosphoryl-undecaprenol N-acetylglucosamine transferase: murG (ABE954_06945).
  UDP-N-acetylmuramoyl-L-alanyl-D-glutamate => UDP-N-acetylmuramoyl-L-alanyl-gamma-D-glutamyl-meso-2,6-diaminopimelate. ATP + UDP-N-acetylmuramoyl-L-alanyl-D-glutamate + meso-2,6-Diaminoheptanedioate <=> ADP + Orthophosphate + UDP-N-acetylmuramoyl-L-alanyl-gamma-D-glutamyl-meso-2,6-diaminopimelate (R02788, EC 6.3.2.13). Catalysed by UDP-N-acetylmuramoyl-L-alanyl-D-glutamate--2,6-diaminopimelate ligase: murE (ABE954_06920).
  UDP-N-acetylmuramoyl-L-alanyl-gamma-D-glutamyl-meso-2,6-diaminopimelate + D-Alanyl-D-alanine => UDP-N-acetylmuramoyl-L-alanyl-D-glutamyl-6-carboxy-L-lysyl-D-alanyl-D-alanine. ATP + UDP-N-acetylmuramoyl-L-alanyl-gamma-D-glutamyl-meso-2,6-diaminopimelate + D-Alanyl-D-alanine <=> ADP + Orthophosphate + UDP-N-acetylmuramoyl-L-alanyl-D-glutamyl-6-carboxy-L-lysyl-D-alanyl-D-alanine (R04617, EC 6.3.2.10). Catalysed by UDP-N-acetylmuramoyl-tripeptide--D-alanyl-D-alanine ligase: murF.
  Undecaprenyl-diphospho-N-acetylmuramoyl-L-alanyl-D-glutamyl-meso-2,6-diaminopimeloyl-D-alanyl-D-alanine => Undecaprenyl-diphospho-N-acetylmuramoyl-(N-acetylglucosamine)-L-alanyl-D-glutamyl-meso-2,6-diaminopimeloyl-D-alanyl-D-alanine. Undecaprenyl-diphospho-N-acetylmuramoyl-L-alanyl-D-glutamyl-meso-2,6-diaminopimeloyl-D-alanyl-D-alanine + UDP-N-acetyl-alpha-D-glucosamine <=> Undecaprenyl-diphospho-N-acetylmuramoyl-(N-acetylglucosamine)-L-alanyl-D-glutamyl-meso-2,6-diaminopimeloyl-D-alanyl-D-alanine + UDP (R05032, EC 2.4.1.227). Catalysed by UDP-N-acetylglucosamine--N-acetylmuramyl-(pentapeptide) pyrophosphoryl-undecaprenol N-acetylglucosamine transferase: murG.
  trans,trans-Farnesyl diphosphate => di-trans,poly-cis-Undecaprenyl diphosphate. trans,trans-Farnesyl diphosphate + 8 Isopentenyl diphosphate <=> di-trans,poly-cis-Undecaprenyl diphosphate + 8 Diphosphate (R06447, EC 2.5.1.31). Catalysed by undecaprenyl diphosphate synthase: uppS (ABE954_16830).
  di-trans,poly-cis-Undecaprenyl diphosphate => di-trans,poly-cis-Undecaprenyl phosphate. di-trans,poly-cis-Undecaprenyl diphosphate + H2O <=> di-trans,poly-cis-Undecaprenyl phosphate + Orthophosphate (R05627, EC 3.6.1.27). Catalysed by undecaprenyl-diphosphatase: ybjG (ABE954_15580).

## Other genes on the map
  ftsI (ABE954_06915): cell division protein FtsI (penicillin-binding protein 3) [K03587; EC 3.4.16.4]
  ftsW (ABE954_06940): peptidoglycan glycosyltransferase [K03588; EC 2.4.99.28]
  mrcB (ABE954_05690): penicillin-binding protein 1B [K05365; EC 2.4.99.28, 3.4.16.4]
  mrcA (ABE954_00460): penicillin-binding protein 1A [K05366; EC 2.4.99.28, 3.4.16.4]
  pbpC (ABE954_08205): penicillin-binding protein 1C [K05367; EC 2.4.99.28]
  mrdA (ABE954_16505): penicillin-binding protein 2 [K05515; EC 3.4.16.4]
  mrdB (ABE954_16510): peptidoglycan glycosyltransferase [K05837; EC 2.4.99.28]

Name of this pathway: Peptidoglycan biosynthesis - Providencia sp. TYF-12
KEGG pathway prov00550
Class: Metabolism > Glycan biosynthesis and metabolism

Peptidoglycan is a macromolecule made of long aminosugar strands cross-linked by short peptides. It forms the cell wall in bacteria surrounding the cytoplasmic membrane. The glycan strands are typically comprised of repeating N-acetylglucosamine (GlcNAc) and N-acetylmuramic acid (MurNAc) disaccharides. Each MurNAc is linked to a peptide of three to five amino acid residues. Disaccharide subunits are first assembled on the cytoplasmic side of the bacterial membrane on a polyisoprenoid anchor (lipid I and II). Polymerization of disaccharide subunits by transglycosylases and cross-linking of glycan strands by transpeptidases occur on the other side of the membrane. Bacterial cell wall biosynthesis inhibitors form a major class of antibiotics.
